UDP-N-acetyl-alpha-D-glucosamine biosynthesis in Blastomyces percursus

Class: Nucleotide-sugar biosynthesis. Proteins placed by automatic annotation (unreviewed entries).

Sub-pathway: N-acetyl-alpha-D-glucosamine 1-phosphate from alpha-D-glucosamine 6-phosphate (route I)
Step 1 of 2: glucosamine-phosphate N-acetyltransferase (EC 2.3.1.4). Genes: ACJ73_10028 (A0A1J9Q405)
  D-glucosamine 6-phosphate + acetyl-CoA = N-acetyl-D-glucosamine 6-phosphate + CoA + H(+) [RHEA:10292]
Step 2 of 2: phosphoacetylglucosamine mutase (EC 5.4.2.3). Genes: ACJ73_00887 (A0A1J9RGN4)
  N-acetyl-alpha-D-glucosamine 1-phosphate = N-acetyl-D-glucosamine 6-phosphate [RHEA:23804]

Sub-pathway: alpha-D-glucosamine 6-phosphate from D-fructose 6-phosphate
Step 1 of 1: glutamine--fructose-6-phosphate transaminase (isomerizing) (EC 2.6.1.16). Genes: ACJ73_08395 (A0A1J9PV60)
  D-fructose 6-phosphate + L-glutamine = D-glucosamine 6-phosphate + L-glutamate [RHEA:13237]

Not placed at a step:
Other members. Genes: ACJ73_04397 (A0A1J9Q6S8)
